One subsystem of Merdicola_faecigallinarum_corn_gapFilled_adapted (ParkinsonLab/Chicken_microbiome), a genome-scale metabolic model of Candidatus Merdicola faecigallinarum: 3 reactions and 5 genes.

reaction | equation | compartment | EC | gene rule | PMID
acetaldehyde:NAD+ oxidoreductase (CoA-acetylating) | CoA + NAD + Acetaldehyde ⇌ H+ + Acetyl-CoA + NADH | cytosol | 1.2.1.10 | k141_144_1881_4436 or k141_249_8451_5896 | -
butanal:NAD+ oxidoreductase (CoA-acylating) | CoA + NAD + Butanal ⇌ H+ + NADH + Butyryl-CoA | cytosol | 1.2.1.57 | k141_144_1881_4436 or k141_249_8484_5908 | -
Propane-1,3-diol:NAD+ 1-oxidoreductase | H+ + NADH + Propanal ⇌ NAD + Optal | cytosol | 1.1.1.202 | k141_144_1881_4436 or k141_249_8460_5902 or k141_252_50443_49289 | -

Genes: k141_144_1881_4436, k141_249_8451_5896, k141_249_8484_5908, k141_249_8460_5902, k141_252_50443_49289

Subsystem: pyruvate fermentation to ethanol III